Nucleotide excision repair - Parus major (Great Tit)
KEGG pathway pmaj03420
Organism: Parus major (Great Tit) (Eukaryotes > Animals > Birds > Passeriformes)
Projected from a reference pathway through KEGG orthologs, so not all of it need apply to this organism.
Class: Genetic Information Processing > Replication and repair

Nucleotide excision repair (NER) is a mechanism to recognize and repair bulky DNA damage caused by compounds, environmental carcinogens, and exposure to UV-light. In humans hereditary defects in the NER pathway are linked to at least three diseases: xeroderma pigmentosum (XP), Cockayne syndrome (CS), and trichothiodystrophy (TTD). The repair of damaged DNA involves at least 30 polypeptides within two different sub-pathways of NER known as transcription-coupled repair (TCR-NER) and global genome repair (GGR-NER). TCR refers to the expedited repair of lesions located in the actively transcribed strand of genes by RNA polymerase II (RNAP II). In GGR-NER the first step of damage recognition involves XPC-hHR23B complex together with XPE complex (in prokaryotes, uvrAB complex). The following steps of GGR-NER and TCR-NER are similar.

Genes:
- RBX1 (107204430): E3 ubiquitin-protein ligase RBX1 [K03868; EC 2.3.2.32]
- 107202655: cullin-4A isoform X9 [K10609]
- CUL4B (107203802): cullin-4B [K10609]
- DDB1 (107206332): DNA damage-binding protein 1 [K10610]
- DDB2 (107205447): DNA damage-binding protein 2 [K10140]
- XPC (107210336): DNA repair protein complementing XP-C cells isoform X1 [K10838]
- RAD23B (107216381): UV excision repair protein RAD23 homolog B isoform X1 [K10839]
- CETN2 (107204043): centrin-2 isoform X1 [K10840]
- ERCC8 (107216181): DNA excision repair protein ERCC-8 isoform X2 [K10570]
- ERCC6 (107206927): DNA excision repair protein ERCC-6 isoform X1 [K10841]
- UVSSA (107203239): UV-stimulated scaffold protein A isoform X1 [K23720]
- POLR2B (107203204): DNA-directed RNA polymerase II subunit RPB2 isoform X1 [K03010; EC 2.7.7.6]
- POLR2C (107209702): DNA-directed RNA polymerase II subunit RPB3 [K03011]
- POLR2D (107208522): DNA-directed RNA polymerase II subunit RPB4 [K03012]
- POLR2E (107215548): DNA-directed RNA polymerases I, II, and III subunit RPABC1 [K03013]
- POLR2F (107204895): DNA-directed RNA polymerases I, II, and III subunit RPABC2 isoform X1 [K03014]
- POLR2H (107209007): DNA-directed RNA polymerases I, II, and III subunit RPABC3 isoform X1 [K03016]
- POLR2L (107205246): DNA-directed RNA polymerases I, II, and III subunit RPABC5 [K03007]
- POLR2K (107199895): DNA-directed RNA polymerases I, II, and III subunit RPABC4 [K03009]
- 107212851: DNA-directed RNA polymerase II subunit RPB11-a [K03008]
- CDK7 (107216120): cyclin-dependent kinase 7 [K02202; EC 2.7.11.22, 2.7.11.23]
- MNAT1 (107206092): CDK-activating kinase assembly factor MAT1 [K10842]
- CCNH (107215996): cyclin-H [K06634]
- ERCC3 (107207696): general transcription and DNA repair factor IIH helicase subunit XPB isoform X1 [K10843; EC 5.6.2.4]
- GTF2H5 (107202515): general transcription factor IIH subunit 5 [K10845]
- GTF2H1 (107206089): general transcription factor IIH subunit 1 isoform X1 [K03141]
- 107216343: general transcription factor IIH subunit 2 [K03142]
- GTF2H3 (107211820): general transcription factor IIH subunit 3 isoform X1 [K03143]
- 107205888: DNA repair protein complementing XP-G cells isoform X1 [K10846]
- XPA (107198452): DNA repair protein complementing XP-A cells isoform X1 [K10847]
- RPA1 (107212970): replication protein A 70 kDa DNA-binding subunit [K07466]
- RPA2 (107214284): replication protein A 32 kDa subunit [K10739]
- RPA3 (107200664): replication protein A 14 kDa subunit [K10740]
- ERCC4 (107211352): DNA repair endonuclease XPF [K10848; EC 3.1.-.-]
- POLD2 (107213873): DNA polymerase delta subunit 2 isoform X1 [K02328]
- POLD3 (107214415): DNA polymerase delta subunit 3 isoform X1 [K03504]
- POLD4 (107206312): DNA polymerase delta subunit 4 [K03505]
- POLE (107211805): DNA polymerase epsilon catalytic subunit A isoform X1 [K02324; EC 2.7.7.7]
- POLE2 (107205391): DNA polymerase epsilon subunit 2 [K02325; EC 2.7.7.7]
- POLE3 (107211908): DNA polymerase epsilon subunit 3 [K02326; EC 2.7.7.7]
- POLE4 (107215360): DNA polymerase epsilon subunit 4 [K03506; EC 2.7.7.7]
- PCNA (107213969): proliferating cell nuclear antigen [K04802]
- RFC1 (107202847): replication factor C subunit 1 isoform X1 [K10754]
- RFC4 (107208723): replication factor C subunit 4 [K10755]
- RFC2 (107212852): replication factor C subunit 2 [K10755]
- RFC5 (107211580): replication factor C subunit 5 isoform X1 [K10756]
- RFC3 (107211729): replication factor C subunit 3 isoform X1 [K10756]
